RNA processing > ribonuclease activities > RNA-dependent RNase P complex > component RPP21
Triticum turgidum, MapMan bin assignment (PLAZA 5.0)

Identifier: 16.6.3.7
Parent bin: RNA processing > ribonuclease activities > RNA-dependent RNase P complex

Genes assigned to this bin (6):
TRITD1Av1G225960, TRITD1Bv1G223710, TRITD4Av1G247970, TRITD4Av1G247990, TRITD7Av1G014290, TRITD7Av1G014320
